Galactose metabolism - Guptibacillus hwajinpoensis
KEGG pathway phj00052
Organism: Guptibacillus hwajinpoensis (Prokaryotes > Bacteria > Bacilli > Guptibacillus)
Genes are placed on KEGG's reference pathway by orthology. The organism may not use every step.
Class: Metabolism > Carbohydrate metabolism

Galactose degradation, Leloir pathway, galactose => alpha-D-glucose-1P (module M00632, complete in this genome):
1. D-Galactose <=> alpha-D-Galactose (R10619, EC 5.1.3.3). Catalysed by aldose 1-epimerase: LC071_11270.
2. alpha-D-Galactose => alpha-D-Galactose 1-phosphate. ATP + alpha-D-Galactose <=> ADP + alpha-D-Galactose 1-phosphate (R01092, EC 2.7.1.6). Catalysed by galactokinase: LC071_08780.
3. alpha-D-Galactose 1-phosphate + UDP-glucose <=> UDP-alpha-D-galactose + D-Glucose 1-phosphate. UDP-glucose + alpha-D-Galactose 1-phosphate <=> D-Glucose 1-phosphate + UDP-alpha-D-galactose (R00955, EC 2.7.7.12). Catalysed by UDPglucose--hexose-1-phosphate uridylyltransferase: galT (LC071_08775).
4. UDP-alpha-D-galactose <=> UDP-glucose. UDP-glucose <=> UDP-alpha-D-galactose (R00291, EC 5.1.3.2). Catalysed by UDP-glucose 4-epimerase: galE (LC071_08765), galE (LC071_08835).

Further reactions:
* D-Galactonate => 2-Dehydro-3-deoxy-D-galactonate. D-Galactonate <=> 2-Dehydro-3-deoxy-D-galactonate + H2O (R03033, EC 4.2.1.6). Catalysed by galactonate dehydratase: dgoD (LC071_09815), dgoD (LC071_18830).
* D-Tagatose 6-phosphate <=> D-Tagatose 1,6-bisphosphate. D-Tagatose 6-phosphate + ATP <=> D-Tagatose 1,6-bisphosphate + ADP (R03236, EC 2.7.1.11, 2.7.1.144). Catalysed by 6-phosphofructokinase 1: pfkA (LC071_05590); tagatose 6-phosphate kinase: pfkB (LC071_01260); ATP-dependent phosphofructokinase / diphosphate-dependent phosphofructokinase: LC071_08710.
* D-Tagatose 1,6-bisphosphate <=> Glycerone phosphate + D-Glyceraldehyde 3-phosphate (R01069, EC 4.1.2.40). Catalysed by tagatose 1,6-diphosphate aldolase GatY/KbaY: LC071_01255.
* D-Tagatose 6-phosphate <=> D-Tagatose 1,6-bisphosphate. CTP + D-Tagatose 6-phosphate <=> CDP + D-Tagatose 1,6-bisphosphate (R03237, EC 2.7.1.11). Catalysed by 6-phosphofructokinase 1: pfkA.
* D-Tagatose 6-phosphate <=> D-Tagatose 1,6-bisphosphate. UTP + D-Tagatose 6-phosphate <=> UDP + D-Tagatose 1,6-bisphosphate (R03238, EC 2.7.1.11). Catalysed by 6-phosphofructokinase 1: pfkA.
* D-Tagatose 6-phosphate <=> D-Tagatose 1,6-bisphosphate. ITP + D-Tagatose 6-phosphate <=> IDP + D-Tagatose 1,6-bisphosphate (R03239, EC 2.7.1.11). Catalysed by 6-phosphofructokinase 1: pfkA.
* alpha-D-Glucose <=> alpha-D-Glucose 6-phosphate. ATP + alpha-D-Glucose <=> ADP + alpha-D-Glucose 6-phosphate (R01786, EC 2.7.1.2). Catalysed by glucokinase: LC071_01270, LC071_03895, LC071_06795, LC071_08645.
* Galactan => D-Galactose. Galactan + H2O <=> D-Galactose + Galactan (R01105, EC 3.2.1.23). Catalysed by beta-galactosidase: LC071_08770, LC071_08795.
* Sucrose => D-Glucose + D-Fructose. Sucrose + H2O <=> D-Fructose + D-Glucose (R00801, EC 3.2.1.10, 3.2.1.20, 3.2.1.26). Catalysed by oligo-1,6-glucosidase: LC071_15120; alpha-glucosidase: LC071_11445; beta-fructofuranosidase: LC071_06605, LC071_11390.
* Raffinose => Melibiose. Raffinose + H2O <=> Melibiose + D-Fructose (R02410, EC 3.2.1.26). Catalysed by beta-fructofuranosidase: LC071_06605, LC071_11390.
* Stachyose => D-Gal alpha 1->6D-Gal alpha 1->6D-Glucose. Stachyose + H2O <=> D-Gal alpha 1->6D-Gal alpha 1->6D-Glucose + D-Fructose (R03635, EC 3.2.1.26). Catalysed by beta-fructofuranosidase: LC071_06605, LC071_11390.
* D-Glucose 1-phosphate <=> UDP-glucose. UTP + D-Glucose 1-phosphate <=> Diphosphate + UDP-glucose (R00289, EC 2.7.7.9). Catalysed by UTP--glucose-1-phosphate uridylyltransferase: galU (LC071_08875), galU (LC071_09835).
* D-Glucose 1-phosphate <=> alpha-D-Glucose 6-phosphate (R00959, EC 5.4.2.2). Catalysed by phosphoglucomutase: LC071_09850, LC071_14720.

Compounds on the reference map, across all species:
UDP-glucose; D-Glucose; UDP-alpha-D-galactose; D-Fructose 6-phosphate; Sucrose; D-Fructose; D-Glucose 1-phosphate; Glycerone phosphate; Glycerol; D-Glyceraldehyde 3-phosphate; D-Galactose; myo-Inositol; D-Mannose; Lactose; alpha-D-Glucose; alpha-D-Galactose 1-phosphate; Raffinose; D-Glyceraldehyde; alpha-D-Glucose 6-phosphate; D-Sorbitol; D-Tagatose; D-Galactonate; alpha-D-Galactose; D-Tagatose 6-phosphate; D-Galactose 6-phosphate; N-Acetyl-D-galactosamine; 2-Dehydro-3-deoxy-D-galactonate; alpha-D-Galactosyl-(1->3)-1D-myo-inositol; 2-Dehydro-3-deoxy-6-phospho-D-galactonate; Stachyose; Galactitol; D-Galactosamine; D-Galactono-1,5-lactone; D-Galactono-1,4-lactone; UDP-alpha-D-galactofuranose; D-Tagatose 1,6-bisphosphate; Lactose 6'-phosphate; Melibiitol; Epimelibiose; 3-beta-D-Galactosyl-sn-glycerol; Melibiose; D-Gal alpha 1->6D-Gal alpha 1->6D-Glucose; Galactan; Galactitol 1-phosphate; N-Acetyl-D-galactosamine 6-phosphate; D-Galactosamine 6-phosphate

Modules complete in this genome:
* Galactose degradation, Leloir pathway, galactose => alpha-D-glucose-1P (M00632)
* UDP-Gal biosynthesis, Gal => UDP-Gal (M00554)

Related pathways:
* Glycolysis / Gluconeogenesis; Pentose phosphate pathway; Pentose and glucuronate interconversions; Fructose and mannose metabolism; Amino sugar and nucleotide sugar metabolism
